A KEGG organism pathway
Organism: Weissella tructae WS08 (Prokaryotes > Bacteria > Bacilli > Weissella)
The steps and any description are KEGG's general ones. This genome's genes are matched to them by orthology.
Only part of this genome's gene assignments is listed here.

## Genes
- WS08_0187: Peptidyl-prolyl cis-trans isomerase [K03767; EC 5.2.1.8]

This pathway is Viral life cycle - HIV-1 - Weissella tructae WS08.
KEGG pathway wce03250
Class: Genetic Information Processing > Information processing in viruses
